Glycosylphosphatidylinositol-anchor biosynthesis in Paenibacillus borealis

Class: Glycolipid biosynthesis. Proteins placed by automatic annotation (unreviewed entries).

Other members. Genes: PBOR_04310 (A0A089MI66)
